# Protein modification > glycosylation > O-linked glycosylation > serine/threonine O-linked glycosylation

Organism: Triticum turgidum
Source: MapMan bin assignment (PLAZA 5.0)

Protein modification > glycosylation > O-linked glycosylation > serine/threonine O-linked glycosylation > O-fucosyltransferase (SPY) (2):
TRITD6Av1G032340, TRITD6Bv1G045340

Protein modification > glycosylation > O-linked glycosylation > serine/threonine O-linked glycosylation > N-acetylglucosamine transferase (SEC) (2):
TRITD2Bv1G136700, TRITD2Av1G162450

Protein modification > glycosylation > O-linked glycosylation > serine/threonine O-linked glycosylation > O-fucosyltransferase (OFT1) (3):
TRITD6Av1G049590, TRITD7Av1G027850, TRITD6Bv1G062610

Identifier: 18.1.2.2
Parent bin: Protein modification > glycosylation > O-linked glycosylation
Child terms with annotated genes: Protein modification > glycosylation > O-linked glycosylation > serine/threonine O-linked glycosylation > O-fucosyltransferase (SPY) (2); Protein modification > glycosylation > O-linked glycosylation > serine/threonine O-linked glycosylation > N-acetylglucosamine transferase (SEC) (2); Protein modification > glycosylation > O-linked glycosylation > serine/threonine O-linked glycosylation > O-fucosyltransferase (OFT1) (3)
